MapMan bin: RNA processing > pre-mRNA splicing > U2-type-intron-specific major spliceosome > U2 small nuclear ribonucleoprotein particle (snRNP) > splicing factor 3A complex > component SF3A1
Species: Cenchrus purpureus
Database: MapMan bin assignment (PLAZA 5.0)
Identifier: 16.2.1.2.3.1
Parent bin: RNA processing > pre-mRNA splicing > U2-type-intron-specific major spliceosome > U2 small nuclear ribonucleoprotein particle (snRNP) > splicing factor 3A complex

Genes assigned to this bin (4):
GWHGAORA044112 GWHGAORA032262 GWHGAORA033086 GWHGAORA044108
